Organism: Avicennia marina
Source: MapMan bin assignment (PLAZA 5.0)

Genes assigned to this bin (10):
MSTRG.11747, MSTRG.18071, MSTRG.21719, MSTRG.21749, MSTRG.22091, MSTRG.24504, MSTRG.24834, MSTRG.24919, MSTRG.25863, MSTRG.6087

MapMan bin: RNA biosynthesis > transcriptional regulation > phosphatase-type transcription factor (DBP)
Identifier: 15.5.36
Parent bin: RNA biosynthesis > transcriptional regulation
